EMBL GEMs Hymenobacter psychrotolerans DSM 18569: Exchange and demand reactions
Organism: Hymenobacter psychrotolerans DSM 18569
161 reactions.

Boundary reactions, extracellular space, both ways: D-Glucose; H2O; Meso-2,6-Diaminoheptanedioate; H+; 2-Phosphoglycolate; L-Leucine; 3 Hydroxyphenylacetic acid; L-alanine-D-glutamate-meso-2,6-diaminoheptanedioate; 4-Hydroxybenzaldehyde; 4-Hydroxy-benzyl alcohol; 4-Hydroxybenzoate; Chloride; L-alanine-D-glutamate-meso-2,6-diaminoheptanedioate-D-alanine; 5-Methylthio-D-ribose; L-Arabinose; Acetaldehyde; Acetate; Choline; Phosphate; Adenosine; Inosine; Ammonium; 2-Oxoglutarate; L-Malate; D-Alanyl-D-alanine; L-Asparagine; D-Alanine; L-Glutamine; L-Arginine; Maltose; Amylose (n=300 repeat units, alpha-1,4-glc); N-Acetyl-D-glucosamine(anhydrous)N-Acetylmuramic acid; D Arabinose; Fe3+; L-Lysine; Ornithine; L-Aspartate; Arsenite; Arsenate; Potassium; L-Proline; Cellobiose; Methanol; Butyrate (n-C4:0); Calcium; N,N'-diacetylchitobiose; Citrate; Magnesium; Mn2+; Co2+; Zinc; Succinate; Formate; Oxalate; CO2; Cu2+; O2; L-Glutamate; Cytidine; Deoxyadenosine; Deoxyinosine; Decanoate (n-C10:0); Deoxycytidine; Dodecanoate (n-C12:0); Deoxyguanosine; Deoxyuridine; D-Galacturonate; Hexadecanoate (n-C16:0); Hexadecenoate (n-C16:1); Octadecanoate (n-C18:0); Octadecenoate (n-C18:1); Tetradecanoate (n-C14:0); Ethanol; H2; Fe2+; D-Fructose; Fumarate; Sn-Glycero-3-phosphoethanolamine; D-Galactose; Beta D-Galactose; Galactitol; Reduced glutathione; D-Gluconate; D-Glucuronate; Beta-1,3/1,4-glucan (Barley, n=6, Glc beta1->3,4 Glc); Beta-1,3/1,4-glucan (Barley, n=4, Glc beta1->3,4 Glc); D-Glyceraldehyde; Glycine betaine; Glycogen (n=1500 repeat units) (glc alpha 1,4/6 glc); Glycerol; 4-Amino-4-deoxy-L-arabinose modified core oligosaccharide lipid A (G. metallireducens, variant 1); 4-Amino-4-deoxy-L-arabinose modified core oligosaccharide lipid A (G. metallireducens, variant 2); Guanosine; Guanine; Hydrogen sulfide; Protoheme; L-Homoserine; 4-Hydroxyphenylacetate; 3-(3-hydroxy-phenyl)propionate; Hypoxanthine; Hexanoate (n-C6:0); Taurine; Isobutyrate; L-Isoleucine; Indole; Myo-Inositol; KDO(2)-lipid IV(A); Alpha L Arabinan; Lactose; KDO(2)-lipid (A); L-Lactate; Laminaribiose; Laminarin (n=30 repeat units, beta -1,3 glc); Maltoheptaose; Maltohexaose; Undecaprenyl-diphospho-N-acetylmuramoyl-(N-acetylglucosamine)-L-ala-D-glu-meso-2,6-diaminopimeloyl-D-ala-D-ala; Undecaprenyl diphosphate; NMN; Nitrite; N Ribosylnicotinamide C11H15N2O5; Nitrate; Uridine; Oxaloacetate; Undecaprenyl diphosphate galactose-rhamnose-mannose-abequose-acetyl; Octanoate (n-C8:0); Phenylacetic acid; Phthiocerol dimycocerosate A (Mtb); Propionate (n-C3:0); Putrescine; Pyridoxine; Pyruvate; Sulfate; Urate; L-Valine; Raffinose; Spermidine; Urea; Salmochelin-S4-Fe-III; Salmochelin-S4; Shikimate; Sulfite; Sulfur; D-tartrate; Thiamin; Thymidine; Toluene; Trehalose; Thiosulfate; Tetradecenoate (n-C14:1); Undecaprenyl phosphate.

Boundary reactions, extracellular space, both ways: Uracil; Xanthosine; Xylan (12 backbone units, 3 glcur side chain); Xylan (4 backbone units, 1 glcur side chain); Xylan (8 backbone units, 2 glcur side chain); Xylotriose; D-Xylose; Xylobiose.

Boundary reactions, cytosol, leaves the system: 5'-deoxyribose; Lipoate (protein bound); Siroheme.